L-serine biosynthesis in Slackia isoflavoniconvertens

Class: Amino-acid biosynthesis. Proteins placed by automatic annotation (unreviewed entries).

Sub-pathway: L-serine from 3-phospho-D-glycerate
Step 1 of 3: phosphoglycerate dehydrogenase (EC 1.1.1.95); 2-oxoglutarate reductase (EC 1.1.1.399). Genes: DMP05_03660 (A0A3N0IH63), DMP05_01600 (A0A3N0IJ76)
  (2R)-3-phosphoglycerate + NAD(+) = 3-phosphooxypyruvate + NADH + H(+) [RHEA:12641]
  (R)-2-hydroxyglutarate + NAD(+) = 2-oxoglutarate + NADH + H(+) [RHEA:49612]
Step 2 of 3: phosphoserine transaminase (EC 2.6.1.52). Genes: serC (DMP05_01595, A0A3N0ILA3)
  O-phospho-L-serine + 2-oxoglutarate = 3-phosphooxypyruvate + L-glutamate [RHEA:14329]
  4-(phosphooxy)-L-threonine + 2-oxoglutarate = (R)-3-hydroxy-2-oxo-4-phosphooxybutanoate + L-glutamate [RHEA:16573]
